EMBL GEMs Thermonema rossianum DSM 10300: Lysine metabolism
Organism: Thermonema rossianum DSM 10300
16 reactions and 8 genes.
The model file names no subsystems; reactions are grouped by the subsystem or pathway that their identifiers have in BiGG, VMH, KEGG or MetaCyc, so a group may be only a fragment of its pathway.

reaction | equation | compartment | EC | gene rule | PMID
Lysine oxygenase | L-Lysine + O2 => CO2 + H+ + H2O + 5-Aminopentanamide | cytosol | 1.13.12.2 | - | -
APENTAMAH | H2O + 5-Aminopentanamide => 5-Aminopentanoate + Ammonia | cytosol | 3.5.1.30 | WP_038033032.1 | -
5-aminopentanoate:2-oxoglutarate aminotransferase | 2-Oxoglutarate + 5-Aminopentanoate <=> L-Glutamate + 5-Oxopentanoate | cytosol | 2.6.1.48 | - | -
2 aminoadipate transaminase | L-Glutamate + 2 Oxoadipate <=> 2-Oxoglutarate + L 2 Aminoadipate | cytosol | 2.6.1.39 | - | -
Glutarate-semialdehyde:NAD+ oxidoreductase | H2O + NAD+ + 5-Oxopentanoate => 2 H+ + NADH + Glutarate | cytosol | 1.2.1.20 | WP_038032443.1 or WP_038032455.1 | -
Glutaryl-CoA synthetase | ATP + CoA + Glutarate => ADP + Phosphate + Glutaryl-CoA | cytosol | 6.2.1.6 | WP_038029028.1 | -
Glutaryl-CoA dehydrogenase (citosol) | FAD + H+ + Glutaryl-CoA => Crotonoyl-CoA + CO2 + FADH2 | cytosol | 1.3.99.7 | WP_051633080.1 | -
Lysine racemase | L-Lysine <=> D-Lysine | cytosol | 5.1.1.9 | - | -
D Lysinepyruvate aminotransferase | Pyruvate + D-Lysine <=> D-Alanine + 6-Amino-2-oxohexanoate | cytosol | - | - | -
PPD2CSPp spontaneous cyclization reaction | 6-Amino-2-oxohexanoate <=> H2O + Delta1-Piperideine-2-carboxylate | cytosol | - | - | -
L PipecolateNADP 2 oxidoreductase | H+ + NADPH + Delta1-Piperideine-2-carboxylate => NADP+ + L-Pipecolate | cytosol | 1.5.1.21 | - | -
L Pipecolateoxygen 1 6 oxidoreductase | O2 + L-Pipecolate => H+ + Hydrogen peroxide + 2,3,4,5-Tetrahydropyridine-2-carboxylate | cytosol | 1.5.3.7 | - | -
AAPSAS | H+ + H2O + 2,3,4,5-Tetrahydropyridine-2-carboxylate <=> L 2 Aminoadipate 6 semialdehyde | cytosol | 1.2.1.31, 1.4.1.18 | - | -
L-aminoadipate-semialdehyde dehydrogenase (NADH) | H2O + NAD+ + L 2 Aminoadipate 6 semialdehyde => 2 H+ + NADH + L 2 Aminoadipate | cytosol | 1.2.1.31 | WP_038028916.1 | -
2 Oxoadipatelipoamde 2 oxidoreductase decarboxylating and acceptor succinylating | H+ + 2 Oxoadipate + Lipoamide => CO2 + S-Glutaryldihydrolipoamide | cytosol | 1.2.4.2 | WP_038032833.1 | -
Glutaryl CoAdihydrolipoamide S succinyltransferase | CoA + S-Glutaryldihydrolipoamide => Dihydrolipoamide + Glutaryl-CoA | cytosol | 2.3.1.61 | WP_038032835.1 | -

Genes: WP_038028916.1, WP_038033032.1, WP_038029028.1, WP_038032835.1, WP_051633080.1, WP_038032833.1, WP_038032443.1, WP_038032455.1